One subsystem of EMBL GEMs Chroococcidiopsis thermalis PCC 7203, a genome-scale metabolic model of Chroococcidiopsis thermalis PCC 7203: 6 reactions and 10 genes.
The model file names no subsystems; reactions are grouped by the subsystem or pathway that their identifiers have in BiGG, VMH, KEGG or MetaCyc, so a group may be only a fragment of its pathway.

reaction | equation | compartment | EC | gene rule | PMID
Glutamine synthetase | ATP + L-Glutamate + Ammonium => ADP + L-Glutamine + H+ + Phosphate | cytosol | 6.3.1.2 | WP_015153833.1 or WP_015156589.1 or WP_015156652.1 | -
Glutaminase | L-Glutamine + H2O => L-Glutamate + Ammonium | cytosol | 6.3.5.5 | WP_051033192.1 | -
Glutamate dehydrogenase  NAD | L-Glutamate + H2O + NAD+ => 2-Oxoglutarate + H+ + NADH + Ammonium | cytosol | 1.4.1.4 | WP_015153517.1 | -
Glutamate dehydrogenase (NADP) | L-Glutamate + H2O + NADP+ <=> 2-Oxoglutarate + H+ + NADPH + Ammonium | cytosol | 1.4.1.4 | WP_015153517.1 | -
Glutamate synthase  NADH2 | 2-Oxoglutarate + L-Glutamine + H+ + NADH => 2 L-Glutamate + NAD+ | cytosol | 1.4.1.14 | WP_015156287.1 or (WP_015155071.1 and WP_015155462.1) | -
Glutamate synthase (NADPH) | 2-Oxoglutarate + L-Glutamine + H+ + NADPH => 2 L-Glutamate + NADP+ | cytosol | 1.4.1.13 | WP_015155070.1 and WP_015155515.1 | -

Subsystem: Glutamate metabolism